Pyridoxal 5'-phosphate salvage in Ophiophagus hannah

Class: Cofactor metabolism. Proteins placed by automatic annotation (unreviewed entries).

Sub-pathway: pyridoxal 5'-phosphate from pyridoxal
Step 1 of 1: pyridoxal kinase (EC 2.7.1.35). Genes: Pdxk (L345_07985, V8NXE1)
  pyridoxal + ATP = pyridoxal 5'-phosphate + ADP + H(+) [RHEA:10224]
  pyridoxine + ATP = pyridoxine 5'-phosphate + ADP + H(+) [RHEA:25108]
  pyridoxamine + ATP = pyridoxamine 5'-phosphate + ADP + H(+) [RHEA:25104]
